Organism: Oryza barthii
Source: ObarthiiCyc enzyme list, placed on PMN pathways by enzyme name (computationally predicted pathway/genome database)

Steps:
1. chorismate => isochorismate (EC 5.4.4.2)
   enzyme: isochorismate synthase, encoded by OBART09G07410
2. H+ + isochorismate + 2-oxoglutarate => (1R,2S,5S,6S)-2-succinyl-5-enolpyruvyl-6-hydroxycyclohex-3-ene-1-carboxylate + CO2 (EC 2.2.1.9)
   enzyme: 2-succinyl-5-enolpyruvyl-6-hydroxy-3-cyclohexene-1-carboxylate synthase, encoded by OBART02G22020
3. (1R,2S,5S,6S)-2-succinyl-5-enolpyruvyl-6-hydroxycyclohex-3-ene-1-carboxylate => (1R,6R)-6-hydroxy-2-succinylcyclohexa-2,4-diene-1-carboxylate + pyruvate (EC 4.2.99.20)
   enzyme: (1R,6R)-2-succinyl-6-hydroxy-2,4-cyclohexadiene-1-carboxylate synthase, encoded by OBART01G39690, OBART02G22020
4. (1R,6R)-6-hydroxy-2-succinylcyclohexa-2,4-diene-1-carboxylate => 2-succinylbenzoate + H2O (EC 4.2.1.113)
   enzyme: o-succinylbenzoate synthase, encoded by OBART02G22020
5. 2-succinylbenzoate + coenzyme A + ATP => 4-(2'-carboxyphenyl)-4-oxobutyryl-CoA + AMP + diphosphate (EC 6.2.1.26)
   no enzyme is linked to this step in the database
6. H+ + 4-(2'-carboxyphenyl)-4-oxobutyryl-CoA => 1,4-dihydroxy-2-naphthoyl-CoA + H2O (EC 4.1.3.36)
   enzyme: 1,4-dihydroxy-2-naphthoyl-CoA synthase, encoded by OBART01G25500
7. 1,4-dihydroxy-2-naphthoyl-CoA + H2O => H+ + 1,4-dihydroxy-2-naphthoate + coenzyme A (EC 3.1.2.28)
   enzyme: 1,4-dihydroxy-2-naphthoyl-CoA hydrolase, encoded by OBART03G30280, OBART05G02600, OBART02G22020

Genes (6): OBART09G07410, OBART02G22020, OBART01G39690, OBART01G25500, OBART03G30280, OBART05G02600

Pathway name: 2-carboxy-1,4-naphthoquinol biosynthesis

Identifier: PWY-5837
Pathway class: 1,4-Dihydroxy-2-Naphthoate Biosynthesis
Part of: superpathway of phylloquinol biosynthesis
Linked pathways: 1,4-dihydroxy-2-naphthoate -> demethylmenaquinol-8 biosynthesis I
Evidence in the reference record: experimental

Summary (from the reference record of this pathway):
2-carboxy-1,4-naphthoquinol is a branch point metabolite leading to the biosynthesis of menaquinone (vitamin K2, in bacteria), phylloquinone (vitamin K1 in plants), and many plant pigments, including some two-ring naphthoquinones (such as lawsone and juglone) and the three-ring anthraquinones (such as alizarin and munjistin). These pigments are mostly found in Rubiaceae, where at least some of them are phytoalexins involved in plant defense. Many of these pigments were used as dyes since the early human history. The benzenoid ring (or A ring) of 1,4-dihydroxy-2-naphthoate is derived from chorismate, derived via the shikimate pathway. The quinone ring (or B ring) is formed by addition of 2-oxoglutarate.
